Organism: Daucus carota
Source: MapMan bin assignment (PLAZA 5.0)

Genes assigned to this bin (17):
DCAR_009129, DCAR_026717, DCAR_030078, DCAR_006572, DCAR_006236, DCAR_008574, DCAR_008573, DCAR_014815, DCAR_023754, DCAR_007228, DCAR_023683, DCAR_019384, DCAR_008572, DCAR_001052, DCAR_020732, DCAR_013418, DCAR_008571

MapMan bin: RNA biosynthesis > transcriptional regulation > B3  transcription factor superfamily > transcription factor (RAV/NGATHA)
Identifier: 15.5.5.3
Parent bin: RNA biosynthesis > transcriptional regulation > B3  transcription factor superfamily
